Organism: Zea mays
Source: MaizeCyc Gramene table (computationally predicted pathway/genome database)

Steps:
1. L-glutamate + H+ => 4-aminobutanoate + CO2 (EC 4.1.1.15)
   enzyme: Glutamate decarboxylase, encoded by GBWI-78725, GBWI-85625, GBWI-87257, GBWI-53640
   enzyme: glutamate decarboxylase, encoded by GBWI-78720
2. 4-aminobutanoate + 2-oxoglutarate => succinate semialdehyde + L-glutamate (EC 2.6.1.19)
   enzyme: 4-aminobutyrate transaminase, encoded by GBWI-57928
3. succinate semialdehyde + NADP+ + H2O => succinate + NADPH + 2 H+ (EC 1.2.1.79)
   no enzyme is linked to this step in the database

Genes (6): GBWI-78725, GBWI-78720, GBWI-85625, GBWI-87257, GBWI-53640, GBWI-57928

The pathway described above is: glutamate degradation IX (via 4-aminobutyrate)

Identifier: PWY3O-210
Pathway class: L-glutamate Degradation
Evidence in the reference record: computational
